Gut microbiome atlas model msp_1323: Glycolysis / Gluconeogenesis
Organism: unclassified Flavonifractor (metagenomic species pangenome msp_1323)
12 reactions.
The model file names no subsystems; reactions are grouped by the subsystem or pathway that their identifiers have in BiGG, VMH, KEGG or MetaCyc, so a group may be only a fragment of its pathway.

1. pyruvate:thiamin diphosphate acetaldehydetransferase, EC 1.2.4.1, 2.2.1.6, 4.1.1.1
   Pyruvate + TPP + H+ -> CO2 + 2-Hydroxyethyl-ThPP  (cytosol)

2. ATP:oxaloacetate carboxy-lyase (transphosphorylating), EC 4.1.1.49
   ATP + Oxaloacetate + H+ -> ADP + CO2 + Phosphoenolpyruvate  (cytosol)

3. 2-Phospho-D-glycerate hydro-lyase, EC 4.2.1.11
   2-Phospho-D-glycerate <-> H2O + Phosphoenolpyruvate  (cytosol)

4. alpha-D-Glucose 1-phosphate 1,6-phosphomutase, EC 5.4.2.2, 5.4.2.5
   Glucose-1-phosphate <-> D-glucose-6-phosphate  (cytosol)

5. alpha-D-Glucose 6-phosphate ketol-isomerase, EC 5.1.3.15, 5.3.1.9
   D-glucose-6-phosphate <-> beta-D-Glucose 6-phosphate  (cytosol)

6. beta-D-Glucose 6-phosphate ketol-isomerase, EC 5.3.1.9
   beta-D-Glucose 6-phosphate <-> D-fructose-6-phosphate  (cytosol)

7. D-Glyceraldehyde-3-phosphate ketol-isomerase, EC 5.3.1.1
   Glyceraldehyde3-phosphate <-> Glycerone-phosphate  (cytosol)

8. D-Glyceraldehyde-3-phosphate:NAD+ oxidoreductase(phosphorylating), EC 1.2.1.12, 1.2.1.13, 1.2.1.59
   NAD + Phosphate + Glyceraldehyde3-phosphate <-> NADH + 1,3-Bisphospho-D-glycerate  (cytosol)

9. ATP:3-phospho-D-glycerate 1-phosphotransferase, EC 2.7.2.3
   ADP + 1,3-Bisphospho-D-glycerate -> ATP + H+ + 3-Phosphoglycerate  (cytosol)

10. 2-Phospho-D-glycerate 2,3-phosphomutase, EC 5.4.2.1, 5.4.2.4
   2-Phospho-D-glycerate <-> 3-Phosphoglycerate  (cytosol)

11. ATP:D-glucose 6-phosphotransferase, EC 2.7.1.1, 2.7.1.2
   ATP + beta-D-Glucose -> ADP + beta-D-Glucose 6-phosphate  (cytosol)

12. pyruvate:ferredoxin 2-oxidoreductase (CoA-acetylating), EC 1.2.7.1
   CoA + Pyruvate + 2 Oxidizedferredoxin -> CO2 + Acetyl-CoA + 2 H+ + 2 Reducedferredoxin  (cytosol)